One carbon pool by folate in unclassified Niameybacter (metagenomic species pangenome msp_1679)
Subsystem of Gut microbiome atlas model msp_1679, a genome-scale metabolic model of unclassified Niameybacter (metagenomic species pangenome msp_1679). It holds 7 reactions.
The model file names no subsystems; reactions are grouped by the subsystem or pathway that their identifiers have in BiGG, VMH, KEGG or MetaCyc, so a group may be only a fragment of its pathway.

reaction | equation | compartment | EC | gene rule | PMID
rxn00910: 5-methyltetrahydrofolate:NADP+ oxidoreductase | NADPH + H+ + 5-10-Methylenetetrahydrofolate -> NADP + 5-Methyltetrahydrofolate | cytosol | 1.5.1.20, 1.7.99.5 | - | -
rxn01653: 5-Formyltetrahydrofolate cyclo-ligase (ADP-forming) | ATP + 5-Formyltetrahydrofolate -> ADP + Phosphate + 5-10-Methenyltetrahydrofolate | cytosol | 6.3.3.2 | - | -
rxn03005 | H2O + 5-10-Methenyltetrahydrofolate + GAR -> 2 H+ + Tetrahydrofolate + N-Formyl-GAR | cytosol | 2.1.2.2 | - | -
rxn00690: Formate:tetrahydrofolate ligase (ADP-forming) | ATP + Formate + Tetrahydrofolate -> ADP + Phosphate + 10-Formyltetrahydrofolate | cytosol | 3.5.4.9, 6.3.4.3 | - | -
rxn06538: 10-Formyltetrahydrofolate:L-methionyl-tRNA N-formyltransferase | 10-Formyltetrahydrofolate + L-Methionyl-tRNA -> H+ + Tetrahydrofolate + N-Formylmethionyl-tRNA | cytosol | 2.1.2.9 | - | -
rxn14120: 5,6,7,8-Tetrahydrofolate:NAD+ oxidoreductase | 2 NAD + Tetrahydrofolate <-> 2 NADH + 2 H+ + Folate | cytosol | 1.5.1.3 | - | -
rxn04954: 5-methyltetrahydrofolate:NAD+ oxidoreductase | NADH + H+ + 5-10-Methylenetetrahydrofolate -> NAD + 5-Methyltetrahydrofolate | cytosol | 1.5.1.20 | - | -